Organism: Facklamia miroungae. Proteins placed by automatic annotation (unreviewed entries).

Sub-pathway: formate from pyruvate
Step 1 of 1: formate C-acetyltransferase (EC 2.3.1.54). Genes: SAMN05421791_101159 (A0A1G7P8E0)
  formate + acetyl-CoA = pyruvate + CoA [RHEA:11844]

Pathway: pyruvate fermentation (fermentation) in Facklamia miroungae.
